Organism: Triticum turgidum
Source: MapMan bin assignment (PLAZA 5.0)

Genes assigned to this bin (2):
- TRITD5Av1G185810
- TRITD5Bv1G175480

MapMan bin: Amino acid metabolism > biosynthesis > shikimate family > shikimate pathway > 3-dehydroquinate synthase
Identifier: 4.1.5.1.2
Parent bin: Amino acid metabolism > biosynthesis > shikimate family > shikimate pathway
